Pathway: Amino sugar and nucleotide sugar metabolism - Erysipelothrix amsterdamensis
KEGG pathway eams00520
Organism: Erysipelothrix amsterdamensis (Prokaryotes > Bacteria > other Bacillota > Erysipelothrix)
The steps and any description are KEGG's general ones. This genome's genes are matched to them by orthology.
Only part of this genome's gene assignments is listed here.
Class: Metabolism > Glycan biosynthesis and metabolism

## UDP-GlcNAc biosynthesis, prokaryotes, Fru-6P => UDP-GlcNAc (module M00909, complete in this genome)
1. D-Fructose 6-phosphate => D-Glucosamine 6-phosphate. Reaction R00768.
2. D-Glucosamine 6-phosphate <=> alpha-D-Glucosamine 1-phosphate. Reaction R02060.
3. alpha-D-Glucosamine 1-phosphate => N-Acetyl-alpha-D-glucosamine 1-phosphate. Acetyl-CoA + alpha-D-Glucosamine 1-phosphate <=> CoA + N-Acetyl-alpha-D-glucosamine 1-phosphate (R05332, EC 2.3.1.157). Catalysed by bifunctional UDP-N-acetylglucosamine pyrophosphorylase / glucosamine-1-phosphate N-acetyltransferase: glmU (ERYAMS_01800).
4. N-Acetyl-alpha-D-glucosamine 1-phosphate => UDP-N-acetyl-alpha-D-glucosamine. UTP + N-Acetyl-alpha-D-glucosamine 1-phosphate <=> Diphosphate + UDP-N-acetyl-alpha-D-glucosamine (R00416, EC 2.7.7.23). Catalysed by bifunctional UDP-N-acetylglucosamine pyrophosphorylase / glucosamine-1-phosphate N-acetyltransferase: glmU.

## Further reactions
  alpha-D-Glucose 6-phosphate <=> D-Glucose 1-phosphate. D-Glucose 1-phosphate <=> alpha-D-Glucose 6-phosphate (R00959, EC 5.4.2.2). Catalysed by phosphoglucomutase: pgcA (ERYAMS_01719).
  UDP-glucose <=> UDP-alpha-D-galactose (R00291, EC 5.1.3.2). Catalysed by UDP-glucose 4-epimerase: lnpD (ERYAMS_01490).
  D-Glucose => alpha-D-Glucose 6-phosphate. Protein N(pi)-phospho-L-histidine + D-Glucose <=> Protein histidine + alpha-D-Glucose 6-phosphate (R02738, EC 2.7.1.199). Catalysed by glucose PTS system EIICB or EIICBA component: glcB (ERYAMS_00288).

## Modules complete in this genome
  UDP-GlcNAc biosynthesis, prokaryotes, Fru-6P => UDP-GlcNAc (M00909)
  UDP-MurNAc biosynthesis, Fru-6P => UDP-MurNAc (M00995)
